Butanoate metabolism - Flavobacterium sp. GSB-24
KEGG pathway flf00650
Organism: Flavobacterium sp. GSB-24 (Prokaryotes > Bacteria > Bacteroidota > Flavobacterium)
The steps and any description are KEGG's general ones. This genome's genes are matched to them by orthology.
Only part of this genome's gene assignments is listed here.
Class: Metabolism > Carbohydrate metabolism

Reactions:
Acetoacetyl-CoA + Acetyl-CoA => (S)-3-Hydroxy-3-methylglutaryl-CoA. (S)-3-Hydroxy-3-methylglutaryl-CoA + CoA <=> Acetyl-CoA + H2O + Acetoacetyl-CoA (R01978, EC 2.3.3.10). Catalysed by hydroxymethylglutaryl-CoA synthase: FLGSB24_05940.
(S)-3-Hydroxy-3-methylglutaryl-CoA => Acetoacetate + Acetyl-CoA. (S)-3-Hydroxy-3-methylglutaryl-CoA <=> Acetyl-CoA + Acetoacetate (R01360, EC 4.1.3.4). Catalysed by hydroxymethylglutaryl-CoA lyase: mvaB (FLGSB24_20740).
Acetoacetate <=> Acetoacetyl-CoA. Succinyl-CoA + Acetoacetate <=> Succinate + Acetoacetyl-CoA (R00410, EC 2.8.3.5). Catalysed by 3-oxoacid CoA-transferase subunit A: atoD (FLGSB24_07850); 3-oxoacid CoA-transferase subunit B: atoA (FLGSB24_07840).
Succinate <=> Fumarate. Quinone + Succinate <=> Hydroquinone + Fumarate (R02164, EC 1.3.5.1). Catalysed by succinate dehydrogenase flavoprotein subunit: sdhA_1 (FLGSB24_05920), sdhA_2 (FLGSB24_27570); succinate dehydrogenase iron-sulfur subunit: sdhB_1 (FLGSB24_05900), sdhB_2 (FLGSB24_27560); succinate dehydrogenase cytochrome b subunit: sdhC (FLGSB24_05930).
Pyruvate => (S)-2-Acetolactate. (S)-2-Acetolactate + CO2 <=> 2 Pyruvate (R00226, EC 2.2.1.6). Catalysed by acetolactate synthase I/II/III large subunit: ilvB (FLGSB24_31650).
Crotonoyl-CoA => Butanoyl-CoA. Butanoyl-CoA + NAD+ <=> Crotonoyl-CoA + NADH + H+ (R01171, EC 1.3.1.44). Catalysed by enoyl-[acyl-carrier protein] reductase / trans-2-enoyl-CoA reductase (NAD+): fabV (FLGSB24_26320).
Crotonoyl-CoA <=> (S)-3-Hydroxybutanoyl-CoA. (S)-3-Hydroxybutanoyl-CoA <=> Crotonoyl-CoA + H2O (R03026, EC 4.2.1.150). Catalysed by short-chain-enoyl-CoA hydratase: crt (FLGSB24_08130).
